One subsystem of AGORA2 Lactobacillus ultunensis DSM 16047, a genome-scale metabolic model of Lactobacillus ultunensis DSM 16047, version 2.01: 14 reactions and 18 genes.
Reactions are grouped by the subsystem they have in other AGORA2 strains.

1. acetaldehyde dehydrogenase (acetylating), EC 1.2.1.10
   Acetaldehyde + CoA + NAD+ <=> Acetyl-CoA + H+ + NADH  (cytoplasm)
   Genes: 525365.3.peg.8

2. Acetyl-CoA:carbon-dioxide ligase (ADP-forming), EC 6.4.1.2
   Acetyl-CoA + Carboxybiotin-carboxyl-carrier protein => Holocarboxylase (biotin covalent bound to Lys residue of apoC) + Malonyl-CoA  (cytoplasm)
   Genes: 525365.3.peg.1447 and 525365.3.peg.1448

3. phosphotransacetylase, EC 2.3.1.8
   Acetyl-CoA + phosphate <=> Acetyl phosphate + CoA  (cytoplasm)
   Genes: 525365.3.peg.755

4. acetate kinase, EC 2.7.2.1
   Acetate + ATP <=> Acetyl phosphate + ADP  (cytoplasm)
   Genes: 525365.3.peg.10 or 525365.3.peg.36 or 525365.3.peg.817

5. alcohol dehydrogenase (glycerol), EC 1.1.1.1
   D-Glyceraldehyde + H+ + NADH <=> Glycerol + NAD+  (cytoplasm)
   Genes: 525365.3.peg.185 or 525365.3.peg.8

6. D-Lactate dehydrogenase irreversible, EC 1.1.2.4, 1.1.2.5
   2 Ferricytochrome c + D-lactate => 2 Ferrocytochrome C + 2 H+ + Pyruvate  (cytoplasm)
   Genes: 525365.3.peg.782

7. D-Lactate Dehydrogenase, EC 1.1.1.28
   D-lactate + NAD+ <=> H+ + NADH + Pyruvate  (cytoplasm)
   Genes: 525365.3.peg.782

8. pyruvate formate lyase, EC 2.3.1.54
   CoA + Pyruvate => Acetyl-CoA + Formate  (cytoplasm)
   Genes: (525365.3.peg.638 and 525365.3.peg.640) or (525365.3.peg.643 and 525365.3.peg.644)

9. pyruvate oxidase, EC 1.2.3.3
   H+ + O2 + phosphate + Pyruvate => Acetyl phosphate + CO2 + Hydrogen peroxide  (cytoplasm)
   Genes: 525365.3.peg.1091

10. D-lactate dehydrogenase, EC 1.1.2.4
   D-lactate + Ubiquinone-8 => Pyruvate + Ubiquinol-8  (cytoplasm)
   Genes: 525365.3.peg.782

11. L-Lactate dehydrogenase, irreversible
   2 Ferricytochrome c + L-lactate => 2 Ferrocytochrome C + 2 H+ + Pyruvate  (cytoplasm)
   Genes: 525365.3.peg.1506 or 525365.3.peg.1732 or 525365.3.peg.216

12. L-Lactate dehydrogenase (ubiquinone), EC 1.1.2.3
   L-lactate + Ubiquinone-8 => Pyruvate + Ubiquinol-8  (cytoplasm)
   Genes: 525365.3.peg.1506 or 525365.3.peg.1732 or 525365.3.peg.216

13. L-Lactate dehydrogenase (menaquinone), EC 1.1.2.3
   L-lactate + Menaquinone 8 => Menaquinol 8 + Pyruvate  (cytoplasm)
   Genes: 525365.3.peg.1506 or 525365.3.peg.1732 or 525365.3.peg.216

14. phosphoenolpyruvate carboxylase, reversible, EC 4.1.1.31
   H+ + Oxaloacetate + phosphate <=> CO2 + H2O + Phosphoenolpyruvate  (cytoplasm)
   Genes: 525365.3.peg.463

Genes: 525365.3.peg.8, 525365.3.peg.1447, 525365.3.peg.1448, 525365.3.peg.10, 525365.3.peg.36, 525365.3.peg.817, 525365.3.peg.185, 525365.3.peg.782, 525365.3.peg.1506, 525365.3.peg.1732, 525365.3.peg.216, 525365.3.peg.638, 525365.3.peg.640, 525365.3.peg.643, 525365.3.peg.644, 525365.3.peg.463, 525365.3.peg.755, 525365.3.peg.1091

Subsystem: Pyruvate metabolism